L-serine biosynthesis in Methyloversatilis universalis FAM5

Class: Amino-acid biosynthesis. Proteins placed by automatic annotation (unreviewed entries).

Sub-pathway: L-serine from 3-phospho-D-glycerate
Step 2 of 3: phosphoserine transaminase (EC 2.6.1.52). Genes: METUNv1_01441 (F5RAV4)
  O-phospho-L-serine + 2-oxoglutarate = 3-phosphooxypyruvate + L-glutamate [RHEA:14329]
Step 2 of 3: phosphoserine transaminase (EC 2.6.1.52). Genes: serC (METUNv1_02723, F5REI5)
  O-phospho-L-serine + 2-oxoglutarate = 3-phosphooxypyruvate + L-glutamate [RHEA:14329]
  4-(phosphooxy)-L-threonine + 2-oxoglutarate = (R)-3-hydroxy-2-oxo-4-phosphooxybutanoate + L-glutamate [RHEA:16573]
